Organism: Elaeis guineensis
Source: MapMan bin assignment (PLAZA 5.0)

Reader protein (4):
p5.00_sc00074_p0050, p5.00_sc00039_p0015, p5.00_sc00249_p0005, p5.00_sc00220_p0014

Ribonuclease (1):
p5.00_sc00129_p0031

Type-1A topoisomerase (2):
p5.00_sc00246_p0017, p5.00_sc00246_p0016

Plastidial hybrid helicase (1):
p5.00_sc00147_p0005

MapMan bin: RNA biosynthesis > RNA polymerase II-dependent transcription > transcription termination > R-loop removal
Identifier: 15.3.6.2
Parent bin: RNA biosynthesis > RNA polymerase II-dependent transcription > transcription termination
Child terms with annotated genes: RNA biosynthesis > RNA polymerase II-dependent transcription > transcription termination > R-loop removal > R-loop reader protein (ALBA1/2) (4); RNA biosynthesis > RNA polymerase II-dependent transcription > transcription termination > R-loop removal > ribonuclease (RNH1) (1); RNA biosynthesis > RNA polymerase II-dependent transcription > transcription termination > R-loop removal > type-1A topoisomerase (TOP3b) (2); RNA biosynthesis > RNA polymerase II-dependent transcription > transcription termination > R-loop removal > plastidial DNA:RNA hybrid helicase (RHON1) (1)
